Terpenoid backbone biosynthesis - Natronomonas salina
KEGG pathway nsal00900
Organism: Natronomonas salina (Prokaryotes > Archaea > Methanobacteriota > Natronomonas)
Projected from a reference pathway through KEGG orthologs, so not all of it need apply to this organism.
Class: Metabolism > Metabolism of terpenoids and polyketides

C5 isoprenoid biosynthesis, mevalonate pathway, archaea (module M00849, complete in this genome)
(1) Acetyl-CoA <=> Acetoacetyl-CoA. 2 Acetyl-CoA <=> CoA + Acetoacetyl-CoA (R00238, EC 2.3.1.9). Catalysed by acetyl-CoA C-acetyltransferase: HWV07_01055, HWV07_02105, HWV07_02660, HWV07_04425.
(2) Acetoacetyl-CoA + Acetyl-CoA => (S)-3-Hydroxy-3-methylglutaryl-CoA. (S)-3-Hydroxy-3-methylglutaryl-CoA + CoA <=> Acetyl-CoA + H2O + Acetoacetyl-CoA (R01978, EC 2.3.3.10). Catalysed by hydroxymethylglutaryl-CoA synthase: HWV07_18400, HWV07_01050.
(3) (S)-3-Hydroxy-3-methylglutaryl-CoA => (R)-Mevalonate. (R)-Mevalonate + CoA + 2 NADP+ <=> (S)-3-Hydroxy-3-methylglutaryl-CoA + 2 NADPH + 2 H+ (R02082, EC 1.1.1.34). Catalysed by hydroxymethylglutaryl-CoA reductase (NADPH): hmgA (HWV07_16915).
(4) (R)-Mevalonate => (R)-5-Phosphomevalonate. ATP + (R)-Mevalonate <=> ADP + (R)-5-Phosphomevalonate (R02245, EC 2.7.1.36). Catalysed by mevalonate kinase: mvk (HWV07_02355).
(5) (R)-5-Phosphomevalonate => trans-Anhydromevalonate 5-phosphate. Reaction R12894. No gene is listed for this step.
(6) trans-Anhydromevalonate 5-phosphate => Isopentenyl phosphate. Reaction R12895. No gene is listed for this step.
* Alternative to steps 5-6: (R)-5-Phosphomevalonate => Isopentenyl phosphate. (R)-5-Phosphomevalonate + ATP <=> Isopentenyl phosphate + ADP + Orthophosphate + CO2 (R10561, EC 4.1.1.99). Catalysed by phosphomevalonate decarboxylase: mvaD (HWV07_03955).
(7) From the product of step 3: (R)-Mevalonate => (R)-Mevalonate 3-phosphate. Reaction R10779. No gene is listed for this step.
(8) (R)-Mevalonate 3-phosphate => (R)-Mevalonate 3,5-bisphosphate. Reaction R10780. No gene is listed for this step.
(9) (R)-Mevalonate 3,5-bisphosphate => Isopentenyl phosphate. Reaction R10781. No gene is listed for this step.
(10) Isopentenyl phosphate => Isopentenyl diphosphate. ATP + Isopentenyl phosphate <=> ADP + Isopentenyl diphosphate (R10093, EC 2.7.4.26). Catalysed by isopentenyl phosphate kinase: HWV07_02360.
(11) Isopentenyl diphosphate <=> Dimethylallyl diphosphate (R01123, EC 5.3.3.2). Catalysed by isopentenyl-diphosphate Delta-isomerase: HWV07_18365.

C10-C20 isoprenoid biosynthesis, bacteria (module M00364, complete in this genome)
(1) Dimethylallyl diphosphate + Isopentenyl diphosphate => Geranyl diphosphate. Dimethylallyl diphosphate + Isopentenyl diphosphate <=> Diphosphate + Geranyl diphosphate (R01658, EC 2.5.1.1). Catalysed by geranylgeranyl diphosphate synthase, type I: HWV07_02395, HWV07_05440, HWV07_16135.
(2) Geranyl diphosphate + Isopentenyl diphosphate => trans,trans-Farnesyl diphosphate. Geranyl diphosphate + Isopentenyl diphosphate <=> Diphosphate + trans,trans-Farnesyl diphosphate (R02003, EC 2.5.1.10). Catalysed by geranylgeranyl diphosphate synthase, type I: HWV07_02395, HWV07_05440, HWV07_16135.
(3) trans,trans-Farnesyl diphosphate + Isopentenyl diphosphate => Geranylgeranyl diphosphate. trans,trans-Farnesyl diphosphate + Isopentenyl diphosphate <=> Diphosphate + Geranylgeranyl diphosphate (R02061, EC 2.5.1.29). Catalysed by geranylgeranyl diphosphate synthase, type I: HWV07_02395, HWV07_05440, HWV07_16135.

Further reactions
* trans,trans-Farnesyl diphosphate => di-trans,poly-cis-Undecaprenyl diphosphate. trans,trans-Farnesyl diphosphate + 8 Isopentenyl diphosphate <=> di-trans,poly-cis-Undecaprenyl diphosphate + 8 Diphosphate (R06447, EC 2.5.1.31). Catalysed by undecaprenyl diphosphate synthase: HWV07_17080.
* Geranylgeranyl diphosphate => tritrans,heptacis-Undecaprenyl diphosphate. Geranylgeranyl diphosphate + 7 Isopentenyl diphosphate <=> 7 Diphosphate + tritrans,heptacis-Undecaprenyl diphosphate (R09730, EC 2.5.1.89). Catalysed by tritrans,polycis-undecaprenyl-diphosphate synthase [geranylgeranyl-diphosphate specific]: uppS (HWV07_17065).

Modules complete in this genome
* C10-C20 isoprenoid biosynthesis, bacteria (M00364)
* C10-C20 isoprenoid biosynthesis, archaea (M00365)
* C5 isoprenoid biosynthesis, mevalonate pathway, archaea (M00849)
